Cell cycle organisation > organelle division > plastid division > peptidoglycan system > UDP-N-acetylmuramic acid pentapeptide formation > enzyme MurE
Malus domestica, MapMan bin assignment (PLAZA 5.0)

Identifier: 13.6.1.8.2.3
Parent bin: Cell cycle organisation > organelle division > plastid division > peptidoglycan system > UDP-N-acetylmuramic acid pentapeptide formation

Genes assigned to this bin (3):
- MD06G1085100
- MD14G1106300
- MD14G1106200
